Organism: Malus domestica
Source: MapMan bin assignment (PLAZA 5.0)

Genes assigned to this bin (7):
MD05G1222500, MD05G1222600, MD08G1026200, MD10G1204100, MD10G1204200, MD13G1188600, MD16G1189200

MapMan bin: Cell cycle organisation > cell cycle control > cyclin-dependent regulation > cyclin activities > cyclin (CYCT)
Identifier: 13.1.1.1.9
Parent bin: Cell cycle organisation > cell cycle control > cyclin-dependent regulation > cyclin activities
